# Mapk14
Organism: Mus musculus (translated from human by orthology)
Identifier: P47811
Protein name: Mitogen-activated protein kinase 14

Regulation collected from pathway and interaction resources:
Map2k6 (Dual specificity mitogen-activated protein kinase kinase 6) activates Mapk14 [ACSN, BEL-Large-Corpus, BioGRID, CancerCellMap, Cui2007, ELM, HINT, HPRD, HPRD-phos, InnateDB, KEGG, KEGG-MEDICUS, Kinexus, Macrophage, NCI-PID, PhosphoPoint, PhosphoSite, Reactome, SIGNOR, SPIKE, SignaLink3, Wang, iPTMnet, phosphoELM; PMID 11274345, 12738796, 18855897, 21614932, 8622669, 8626699, 26538579, 11279118, 12697810, 17255097, 17255949, 23047924, 27889209, 32707033, 37708276, 9808624, 16153436, 16497976, 17016520, 17322306, 18088087, 18452278, 18669648, 18691976, 18767875, 19651622, 19901323, 20068231, 16342939, 7750576, 10781613, 12758252, 15592455, 15659558, 15674326, 15735648, 15735649, 15972258, 16083285, 17081983, 17192257, 10734320, 11304531, 11309380, 11727828, 14970210, 15212693, 16157584, 16282370, 18291705, 18586681, 21402774, 7592586, 7693711, 7914033, 7997261, 9362518, 9528766, 9582275, 9790884, 10480932, 20551513, 8974401, 16189514, 11242034, 18988627, 21071413, 23331499]
Map2k3 (Dual specificity mitogen-activated protein kinase kinase 3) activates Mapk14 [ACSN, BEL-Large-Corpus, Cui2007, HINT, HPRD, HPRD-phos, InnateDB, IntAct, KEGG, KEGG-MEDICUS, Kinexus, Lit-BM-17, Macrophage, NCI-PID, PhosphoPoint, PhosphoSite, Reactome, SIGNOR, SPIKE, SignaLink3, Wang, dbPTM, iPTMnet, phosphoELM; PMID 11274345, 12738796, 18855897, 21614932, 11279118, 17255949, 20213747, 23904011, 28628118, 32707033, 33961781, 9162092, 17322306, 18669648, 18691976, 18767875, 19651622, 20068231, 7750576, 8622669, 12384504, 12589052, 7839144, 9841871, 10781613, 12758252, 15592455, 15659558, 15674326, 15735648, 15735649, 15972258, 16083285, 16153436, 17081983, 17192257, 18088087, 23602568, 26186194, 10734320, 11304531, 11309380, 14970210, 15212693, 16157584, 16407200, 18291705, 18586681, 7592586, 7693711, 7914033, 7997261, 9528766, 9582275, 7535770, 11426938, 16189514, 11242034, 21071413, 23331499, 17389395, 18083107, 19369195, 19534553, 19690332]
Mapkapk2 (MAP kinase-activated protein kinase 2) activates Mapk14 [BioGRID, ELM, HINT, HPRD, InnateDB, IntAct, KEGG, Lit-BM-17, PhosphoPoint, SPIKE, Wang; PMID 17395714, 23047924, 25255283, 10581204, 10922375, 11042204, 17255097, 21675959, 25852190, 26496610, 32649858, 32707033, 33961781, 34686655, 35271311, 7592979, 8846784, 9768359, 21988832, 25241761, 23455922, 23602568, 26186194]
Ret (Proto-oncogene tyrosine-protein kinase receptor Ret) activates Mapk14 [HPRD, HPRD-phos, PhosphoPoint, PhosphoSite, SIGNOR, iPTMnet, phosphoELM; PMID 16153436, 16497976, 17016520, 18088087, 18452278, 18669648, 18691976, 19651622, 19901323, 20068231, 10781613, 15592455, 15659558, 15674326, 15735649, 15972258, 16083285, 17081983, 7750576, 8622669, 17126298, 17548358, 7535770]
Map3k5 (Mitogen-activated protein kinase kinase kinase 5) activates Mapk14 [ACSN, HPRD, InnateDB, KEGG, PhosphoSite, iPTMnet, phosphoELM; PMID 16648474, 16709866, 10644746, 12101183, 12775720, 15632108, 15817653, 15917303, 17392283, 17438131, 17442957, 20068182, 20570725, 20799279, 21177868, 21835346, 23857585, 27577261, 33685990, 8622669]
Dusp1 (Dual specificity protein phosphatase 1) inhibits (majority of sources) or activates Mapk14 [ACSN, CA1, Cui2007, DEPOD, HINT, HPRD, InnateDB, IntAct, KEGG, Kinexus, Lit-BM-17, Macrophage, SIGNOR, SPIKE, SignaLink3, Wang; PMID 11359773, 8626452, 19741200, 9202001, 11278799, 20347885, 27880917, 7535770, 20936779, 25241761, 12758252, 15659558, 18813292, 12356755, 17158101, 20626350, 18723442, 23331499]
Mapk14 (Mitogen-activated protein kinase 14) activates Mapk14 [HINT, InnateDB, NetPath, SPIKE, iPTMnet; PMID 11847341, 16945434, 17255097, 18695677, 18817365, 19572644, 19928858, 20804198, 23746475, 27889209, 32649858, 10581204, 12429732, 15304486, 17126905, 15735648]
Mapkapk3 (MAP kinase-activated protein kinase 3) acts on Mapk14 [HINT, HPRD, InnateDB, IntAct, KEGG, Lit-BM-17, PhosphoPoint, SPIKE, Wang; PMID 11157753, 15331440, 25852190, 26496610, 32707033, 33961781, 35271311, 10581204, 8626550, 25241761, 31515488, 23455922, 23602568, 26186194, 16189514]
Tab1 (TGF-beta-activated kinase 1 and MAP3K7-binding protein 1) activates Mapk14 [BioGRID, Cui2007, ELM, HINT, HPRD, InnateDB, IntAct, Lit-BM-17, NetPath, SIGNOR, SPIKE, SignaLink3, Wang; PMID 33204339, 16648477, 11847341, 12429732, 21900206, 25241761, 26391660, 17126905, 16407200, 18988627, 23331499]
Dusp9 inhibits Mapk14 [DEPOD, HINT, HPRD, IntAct, Lit-BM-17, SIGNOR, Wang; PMID 11988087, 18296638, 9030581, 21908610, 27880917, 32707033, 33961781, 9596579, 23602568, 26186194]
Map2k4 (Dual specificity mitogen-activated protein kinase kinase 4) activates Mapk14 [Cui2007, ELM, HINT, HPRD, InnateDB, KEGG-MEDICUS, NCI-PID, PhosphoSite, SIGNOR, Wang, iPTMnet, phosphoELM; PMID 26538579, 9162092, 9808624, 7716521, 12788955, 7535770, 7693711, 7839144, 7914033, 7997261]
Rps6ka4 (Ribosomal protein S6 kinase alpha-4) acts on Mapk14 [ELM, HINT, HPRD, InnateDB, IntAct, KEGG, Lit-BM-17, PhosphoPoint, SPIKE; PMID 11035004, 10922375, 25852190, 33961781, 9792677, 10806207, 11157753, 23602568, 26186194, 17145710]
Dusp16 inhibits Mapk14 [ACSN, HINT, HPRD, InnateDB, IntAct, Lit-BM-17, SIGNOR, SPIKE, Wang; PMID 11359773, 27880917, 33961781, 11489891, 14586399, 12794087, 20936779, 26186194]
Mknk2 (MAP kinase-interacting serine/threonine-protein kinase 2) acts on Mapk14 [HINT, HPRD, IntAct, Lit-BM-17, PhosphoPoint, SPIKE; PMID 10922375, 32707033, 33961781, 12897141, 20936779, 25241761, 23602568, 26186194]
Dusp10 (Dual specificity protein phosphatase 10) inhibits Mapk14 [ACSN, CA1, Cui2007, DEPOD, HINT, HPRD, InnateDB, KEGG, Lit-BM-17, SIGNOR, SPIKE, Wang; PMID 11359773, 11790549, 10391943, 10597297, 11157753, 20936779]
Nod2 (Nucleotide-binding oligomerization domain-containing protein 2) activates Mapk14 [InnateDB, Macrophage; PMID 19349988, 14560001, 15692051, 17187069, 17947236, 17965022]
Ptpn7 (Tyrosine-protein phosphatase non-receptor type 7) inhibits Mapk14 [DEPOD, HINT, HPRD, InnateDB, SIGNOR, SPIKE, Wang; PMID 10206983, 19047375, 10415025, 12413699, 10559944, 16189514]
Zap70 (Tyrosine-protein kinase ZAP-70) activates Mapk14 [KEGG, Kinexus, PhosphoPoint, PhosphoSite, SIGNOR, Sparser, TCRcuration, Wang, dbPTM, iPTMnet, phosphoELM; PMID 15735648, 26390817, 32429593, 29440413, 15735649, 23109003]
Dusp8 (Dual specificity protein phosphatase 8) activates (majority of sources) or inhibits Mapk14 [DEPOD, NCI-PID, SIGNOR, SignaLink3, Wang; PMID 10915787, 8910287, 23159405, 23331499, 9922370]
Mapk1 (Mitogen-activated protein kinase 1) activates Mapk14 [CancerCellMap, HPRD, InnateDB, IntAct, KEGG, Lit-BM-17, NetPath, PhosphoPoint, SPIKE, Wang; PMID 12697810, 17255949, 22521293, 11157753, 21675959]
Spag9 (C-Jun-amino-terminal kinase-interacting protein 4) activates Mapk14 [HPRD, SIGNOR, SPIKE, SignaLink3; PMID 12391307, 17074887, 16189514, 15767678, 23331499]
Dusp4 (Dual specificity protein phosphatase 4) inhibits Mapk14 [HINT, HPRD, SIGNOR, SPIKE, Wang; PMID 11387337, 16038800, 16849326, 16189514]
Gadd45a (Growth arrest and DNA damage-inducible protein GADD45 alpha) inhibits (majority of sources) or activates Mapk14 [HPRD, SIGNOR, SPIKE, TCRcuration; PMID 12748288, 15735649, 20626350, 23109003]
Map3k7 (Mitogen-activated protein kinase kinase kinase 7) activates Mapk14 [CancerCellMap, HPRD, KEGG, Macrophage; PMID 12589052, 15692051, 17947236, 17965022]
Mapk3 (Mitogen-activated protein kinase 3) acts on Mapk14 [CancerCellMap, HINT, HPRD, InnateDB, IntAct, Lit-BM-17, NetPath, PhosphoPoint, SPIKE, Wang; PMID 12697810, 11238443, 21675959, 23397142]
Ppm1d (Protein phosphatase 1D) inhibits Mapk14 [DEPOD, Kinexus, SIGNOR; PMID 11101524, 12758252, 15659558, 19713933]
Ptprr (Receptor-type tyrosine-protein phosphatase R) inhibits Mapk14 [DIP, ELM, HINT, IntAct, SIGNOR, Wang; PMID 23932588, 10601328, 33961781, 11711538]
Ripk2 (Receptor-interacting serine/threonine-protein kinase 2) activates Mapk14 [ELM, Macrophage; PMID 26538579, 15692051, 17947236, 17965022]
Traf6 (TNF receptor-associated factor 6) activates Mapk14 [HPRD, Macrophage, Wang; PMID 10346818, 15692051, 17947236, 17965022]
Arrb1 activates Mapk14 [Cui2007, InnateDB, SignaLink3, Wang; PMID 16709866, 15364949, 23331499]
Card9 (Caspase recruitment domain-containing protein 9) activates Mapk14 [Macrophage; PMID 14560001, 15692051, 17187069]
Dusp7 (Dual specificity protein phosphatase 7) inhibits Mapk14 [HINT, HPRD, SIGNOR, Wang; PMID 33961781, 9788880, 20626350]
Dyrk1b (Dual specificity tyrosine-phosphorylation-regulated kinase 1B) acts on Mapk14 [HPRD, InnateDB, PhosphoPoint, SPIKE; PMID 10910078, 12384504, 16189514]
Gm42878 acts on Mapk14 [HPRD, InnateDB, KEGG, PhosphoPoint, SPIKE; PMID 9628874, 11157753, 20936779]
Map2k1 (Dual specificity mitogen-activated protein kinase kinase 1) activates Mapk14 [CancerCellMap, HPRD, KEGG-MEDICUS, NCI-PID, NetPath, SPIKE, Wang; PMID 12697810, 15632082, 16157584]
Mapkapk5 (MAP kinase-activated protein kinase 5) acts on Mapk14 [HPRD, InnateDB, KEGG, PhosphoPoint, SPIKE; PMID 9628874, 11157753, 20936779]
Pkn1 (Serine/threonine-protein kinase N1) activates Mapk14 [SIGNOR, SPIKE; PMID 17251915, 12761180, 17145710]
Ppp2ca (Serine/threonine-protein phosphatase 2A catalytic subunit alpha isoform) acts on Mapk14 [DEPOD, InnateDB; PMID 12297294, 12548554, 15569672]
Stk39 (STE20/SPS1-related proline-alanine-rich protein kinase) activates Mapk14 [HPRD, SIGNOR, SignaLink3; PMID 10980603, 14563843, 23331499]
Dlg1 (MAGUK scaffold protein DLG1) acts on Mapk14 [KEGG, TCRcuration; PMID 17187070, 23109003]
Dusp3 (Dual specificity protein phosphatase 3) activates (majority of sources) or inhibits Mapk14 [DEPOD, KEGG, SignaLink3, Wang; PMID 12204117, 23331499]
Egfr (Epidermal growth factor receptor) activates Mapk14 [Cui2007, Lit-BM-17, Wang; PMID 23397142, 7535770]
Grk2 (G protein-coupled receptor kinase 2) inhibits Mapk14 [Kinexus, PhosphoSite, SIGNOR, Sparser, iPTMnet; PMID 17055984, 32429593]
Lck (Proto-oncogene tyrosine-protein kinase LCK) activates Mapk14 [Kinexus, PhosphoSite, SIGNOR, Wang, iPTMnet, phosphoELM; PMID 15735648, 24863062]
Mapk11 (Mitogen-activated protein kinase 11) activates Mapk14 [Lit-BM-17, Wang; PMID 21900206, 23602568]
Mapk8ip2 (C-Jun-amino-terminal kinase-interacting protein 2) activates Mapk14 [SignaLink3; PMID 12024021, 23331499]
Mink1 activates Mapk14 [CA1, Cui2007, Wang; PMID 8622669, 8626699]
Pbk (Lymphokine-activated killer T-cell-originated protein kinase) acts on Mapk14 [Kinexus; PMID 12758252, 15659558]
Ppm1a (Protein phosphatase 1A) inhibits Mapk14 [DEPOD, InnateDB, SIGNOR; PMID 18586681, 9707433]
Ppp2cb (Serine/threonine-protein phosphatase 2A catalytic subunit beta isoform) acts on Mapk14 [DEPOD; PMID 12297294, 12548554]
Ptpn5 (Tyrosine-protein phosphatase non-receptor type 5) activates (majority of sources) or inhibits Mapk14 [ELM, SIGNOR, Wang; PMID 23932588, 9857190]
Syk (Tyrosine-protein kinase SYK) activates Mapk14 [NCI-PID, Wang; PMID 12038794, 8636072]
Atm (Serine-protein kinase ATM) acts on Mapk14 [SPIKE; PMID 17525332]
Casp3 (Caspase-3) activates Mapk14 [InnateDB, Wang; PMID 14970175]
Cdon (Cell adhesion molecule-related/down-regulated by oncogenes) activates Mapk14 [SIGNOR; PMID 18678706]
Dusp14 (Dual specificity protein phosphatase 14) inhibits Mapk14 [DEPOD, Wang; PMID 11123293]
Dusp22 (Dual specificity protein phosphatase 22) acts on Mapk14 [DEPOD, HPRD; PMID 11346645]
Dusp26 (Dual specificity protein phosphatase 26) inhibits Mapk14 [DEPOD, InnateDB, Wang; PMID 16924234]
Dusp29 (Dual specificity phosphatase 29) acts on Mapk14 [DEPOD; PMID 21199871]
Dusp5 inhibits Mapk14 [SIGNOR, Wang; PMID 20626350]
Dusp6 (Dual specificity protein phosphatase 6) inhibits Mapk14 [ACSN, Wang; PMID 11359773]
Eef2k (Eukaryotic elongation factor 2 kinase) acts on Mapk14 [HPRD, PhosphoPoint; PMID 12171600]
Fyn (Tyrosine-protein kinase Fyn) activates Mapk14 [Kinexus, PhosphoSite, SIGNOR, Wang, iPTMnet, phosphoELM; PMID 15735648]
Gsk3b (Glycogen synthase kinase-3 beta) inhibits Mapk14 [SIGNOR; PMID 17726008]
Map3k12 (Mitogen-activated protein kinase kinase kinase 12) activates Mapk14 [NCI-PID, Wang; PMID 8798750]
Map3k6 activates Mapk14 [HPRD, PhosphoSite, SIGNOR, iPTMnet, phosphoELM; PMID 8622669]
Map4k3 (Mitogen-activated protein kinase kinase kinase kinase 3) activates Mapk14 [CA1, Cui2007, Wang; PMID 8622669]
Mapk8 activates Mapk14 [HPRD, KEGG, PhosphoPoint; PMID 15778365]
Mapk8ip1 (C-Jun-amino-terminal kinase-interacting protein 1) activates Mapk14 [CA1, Cui2007, Wang; PMID 12024021]
Ncf1 activates Mapk14 [HPRD, Wang; PMID 15629715]
Nod1 (Nucleotide-binding oligomerization domain-containing protein 1) activates Mapk14 [Macrophage; PMID 16365441]
Pla2g4a (Cytosolic phospholipase A2) activates Mapk14 [HPRD, Wang; PMID 9468497]
Plcb2 (1-phosphatidylinositol 4,5-bisphosphate phosphodiesterase beta-2) activates Mapk14 [InnateDB, Wang; PMID 12054652]
Ptpn1 (Tyrosine-protein phosphatase non-receptor type 1) inhibits Mapk14 [SIGNOR; PMID 24590766]
Shc1 (SHC-transforming protein 1) activates Mapk14 [HPRD, Wang; PMID 15688026]
Tlr4 (Toll-like receptor 4) activates Mapk14 [SIGNOR; PMID 28137827]
Signalling regulators without a cited paper, each activates Mapk14: Angpt1, Blk, Bmp2, Ccm2, Cd40, Cd40lg, Cxcr1, Cxcr2, Cyba, Cybb, E2f1, Edn1, Ednrb, Epor, Gdnf, Gnai1, Gnai2, Gnai3, Gnao1, Gnaz, Gnb1, Gng2, Gzma, Hck, Hgf, Il17a, Il2, Il2ra, Il2rb, Il2rg, Il4, Il4r, Jak1, Jak3, Lyn, Map3k3, Ncf2, Ncf4, Nox1, Nox3, Pak1, Pak2, Pak3, Pgr, Plcb1, Plcb3, Rala, Ralb, S1pr2, Shc2, Shc3, Src, Tek, Tgfb1, Tnf, Tnfsf13b, Traf2, Yes1 [Wang]; Cd36, Pik3ca, Prkaca, Ptk2b, Rac2 [Cui2007, Wang]; Cdc42 [KEGG, Wang]; Ephb2, Gnb5, Hras, Nr2c2, Nras, Prkg1, Ptk2, Rapgef3, Sult2a1, Sult2a2, Sult2a3, Sult2a4, Sult2a5, Sult2a6 [KEGG]; Fgr, Gna11, Gna14, Gna15, Gnaq [Reactome, Wang]; Map2k2 [KEGG-MEDICUS]; Map2k7 [KEGG, KEGG-MEDICUS, Wang, iPTMnet]; Map3k1 [Cui2007, NCI-PID, Wang]
Signalling regulators without a cited paper, each inhibits Mapk14: Fgf2, Fn1 [Wang]
Mef2a (Myocyte-specific enhancer factor 2A) induces transcription of Mapk14 [ExTRI, TRRUST, DoRothEA confidence D; PMID 15111488, 18073218, 23137781]
Ar (Androgen receptor) regulates transcription of Mapk14 [HTRIdb; PMID 20610535]
Foxm1 induces transcription of Mapk14 [ExTRI, NTNU.Curated; PMID 20187950]
Foxp3 (Forkhead box protein P3) regulates transcription of Mapk14 [HTRIdb; PMID 20554955]
Phosphorylation at Thr123 by Grk2 [KEA, PhosphoSite, SIGNOR, Sparser; PMID 17055984, 32429593]
Dephosphorylation at Thr180 by Ppp2ca [DEPOD; PMID 12297294, 12548554]; Ppp2cb [DEPOD; PMID 12297294, 12548554]; Ppm1d [DEPOD; PMID 11101524]
Phosphorylation at Thr180 by Map2k6 [BEL-Large-Corpus, HPRD, KEA, NCI-PID, PhosphoSite, Reactome, SIGNOR, phosphoELM; PMID 17322306, 18669648, 18691976, 18767875, 19651622, 20068231, 10781613, 12758252, 15674326, 15735648, 15972258, 16083285, 17192257, 7750576, 8622669, 10734320, 11304531, 11309380, 11727828, 14970210, 15212693, 16157584, 16282370, 18291705, 18586681, 21402774, 7592586, 7693711, 7914033, 7997261, 9362518, 9528766, 9582275, 9790884]; Map2k3 [HPRD, KEA, NCI-PID, PhosphoSite, Reactome, SIGNOR, dbPTM, phosphoELM; PMID 17322306, 18669648, 18691976, 18767875, 19651622, 20068231, 10781613, 12758252, 15674326, 15735648, 15972258, 16083285, 17192257, 7750576, 8622669, 10734320, 11304531, 11309380, 14970210, 16157584, 16407200, 18291705, 18586681, 7592586, 7693711, 7839144, 7914033, 7997261, 9528766, 9582275, 17081983, 19369195, 19690332, 7535770]; Map2k4 [HPRD, NCI-PID, PhosphoSite, SIGNOR, phosphoELM; PMID 7535770, 7693711, 7839144, 7914033, 7997261]; Ret [SIGNOR; PMID 17126298, 17548358, 7535770, 8622669]; Map3k6 [SIGNOR; PMID 8622669]; Map3k6 [HPRD, PhosphoSite, SIGNOR, phosphoELM; PMID 8622669]; Ppm1d [KEA; PMID 12758252]; Mapk14 [PhosphoSite, REACH, Sparser; PMID 9043657]; Dusp1 [KEA; PMID 12758252]; Pbk [KEA; PMID 12758252]; Map3k5 [HPRD, PhosphoSite, phosphoELM]
Dephosphorylation at Tyr182 by Ptpn7 [SIGNOR; PMID 10206983]
Phosphorylation at Tyr182 by Map2k6 [BEL-Large-Corpus, HPRD, KEA, NCI-PID, PhosphoSite, Reactome, SIGNOR, phosphoELM; PMID 16153436, 16497976, 17016520, 18088087, 18452278, 18669648, 18691976, 19651622, 19901323, 20068231, 10781613, 15592455, 15659558, 15674326, 15735649, 15972258, 16083285, 16342939, 17081983, 17192257, 7750576, 8622669, 10734320, 11304531, 11309380, 11727828, 14970210, 15212693, 16157584, 16282370, 18291705, 18586681, 21402774, 7592586, 7693711, 7914033, 7997261, 9362518, 9528766, 9582275, 9790884]; Map2k3 [BEL-Large-Corpus, HPRD, KEA, NCI-PID, PhosphoSite, Reactome, SIGNOR, dbPTM, phosphoELM; PMID 10781613, 15592455, 15659558, 15674326, 15735649, 15972258, 16083285, 16153436, 17081983, 17192257, 18088087, 7750576, 8622669, 10734320, 11304531, 11309380, 14970210, 15212693, 16157584, 16407200, 18291705, 18586681, 7592586, 7693711, 7839144, 7914033, 7997261, 9528766, 9582275, 17389395, 18083107, 18669648, 18691976, 19369195, 19534553, 19690332, 7535770]; Ret [HPRD, KEA, PhosphoSite, SIGNOR, phosphoELM; PMID 16153436, 16497976, 17016520, 18088087, 18452278, 18669648, 18691976, 19651622, 19901323, 20068231, 10781613, 15592455, 15659558, 15674326, 15735649, 15972258, 16083285, 17081983, 7750576, 8622669, 17126298, 17548358, 7535770]; Map2k4 [HPRD, NCI-PID, PhosphoSite, phosphoELM; PMID 7693711, 7839144, 7914033, 7997261]; Mapk14 [PhosphoSite, REACH, RLIMS-P, Sparser; PMID 26987986, 29229647, 9043657]; Ptpn7 [SIGNOR; PMID 10206983]; Map3k6 [SIGNOR; PMID 8622669]; Map3k6 [HPRD, PhosphoSite, SIGNOR, phosphoELM; PMID 8622669]; Ppm1d [KEA; PMID 15659558]; Dusp1 [KEA; PMID 15659558]; Pbk [KEA; PMID 15659558]; Abl1 [PhosphoSite]; Map3k5 [HPRD, PhosphoSite, phosphoELM]
Phosphorylation at Tyr323 by Zap70 [KEA, PhosphoSite, SIGNOR, Sparser, dbPTM, phosphoELM; PMID 15735648, 26390817, 32429593]; Lck [KEA, PhosphoSite, SIGNOR, phosphoELM; PMID 15735648]; Fyn [KEA, PhosphoSite, SIGNOR, phosphoELM; PMID 15735648]; Abl1 [PhosphoSite]
Binding partners, no direction known: Akt1 [BioGRID, HINT, Lit-BM-17; PMID 16982329, 11042204, 23397142]; Ccdc14 [SPIKE; PMID 20936779]; Ccdc97 [SPIKE; PMID 20936779]; Irak1 [HPRD, InnateDB; PMID 10346818, 15388348]; Kmt2c [ELM, SPIKE; PMID 26538579, 20936779]; Mideas [HINT, IntAct, Lit-BM-17, SPIKE; PMID 33961781, 20936779, 26186194]; Mob3b [SPIKE; PMID 20936779]; Nktr [SPIKE; PMID 20936779]; Nr4a1 [DIP, IntAct; PMID 25822914]; Ppp4r3a [SPIKE; PMID 20936779]; Robo1 [SPIKE; PMID 20936779]; Supt20 [HINT, HPRD, IntAct, Lit-BM-17, SPIKE; PMID 16751104, 20936779, 21988832, 19893488, 17145710]; Tcf20 [SPIKE; PMID 20936779]; Tle5 [SPIKE; PMID 20936779]; Znf142 [SPIKE; PMID 20936779]